Organism: Vicugna pacos. Proteins placed by automatic annotation (unreviewed entries).

Member: adenylyl-sulfate kinase (EC 2.7.1.25); sulfate adenylyltransferase (EC 2.7.7.4). Genes: PAPSS1 (A0A6J3BM96)
  adenosine 5'-phosphosulfate + ATP = 3'-phosphoadenylyl sulfate + ADP + H(+) [RHEA:24152]
  sulfate + ATP + H(+) = adenosine 5'-phosphosulfate + diphosphate [RHEA:18133]

Pathway: sulfate assimilation (sulfur metabolism) in Vicugna pacos.
